MapMan bin: Lipid metabolism > phytosterol metabolism > plant sterol pathway > obtusifoliol 14-alpha demethylase
Species: Arabidopsis thaliana
Database: MapMan bin assignment (MapMan store resource 532)
Identifier: 5.5.1.2
Parent bin: Lipid metabolism > phytosterol metabolism > plant sterol pathway

Genes assigned to this bin (1):
- CYP51G1 (CYTOCHROME P450 51G1)
